AGORA2 Shewanella woodyi ATCC 51908: Biotin metabolism
Organism: Shewanella woodyi ATCC 51908
5 reactions and 8 genes.

- L-alanine + H+ + Pimeloyl-CoA <=> 8-Amino-7-oxononanoate + CO2 + CoA in the cytosol. 8-amino-7-oxononanoate synthase (EC 2.3.1.47), encoded by Shewanella_woodyi_ATCC_51908__.RAST.CDS.1984.
- 8-Amino-7-oxononanoate + S-Adenosyl-L-methionine <=> S-Adenosyl-4-methylthio-2-oxobutanoate + 7,8-Diaminononanoate in the cytosol. adenosylmethionine-8-amino-7-oxononanoate transaminase (EC 2.6.1.62), encoded by Shewanella_woodyi_ATCC_51908__.RAST.CDS.1982.
- ATP + CO2 + 7,8-Diaminononanoate => ADP + Dethiobiotin + 3 H+ + phosphate in the cytosol. dethiobiotin synthase (EC 6.3.3.3), encoded by Shewanella_woodyi_ATCC_51908__.RAST.CDS.1986.
- S-Adenosyl-L-methionine + Dethiobiotin + Sulfur => Biotin + 5-Deoxyadenosine + H+ + L-methionine in the cytosol. Biotin synthase (EC 2.8.1.6), encoded by Shewanella_woodyi_ATCC_51908__.RAST.CDS.1983.
- Holocarboxylase (biotin covalent bound to Lys residue of apoC) + ATP + Bicarbonate => ADP + Carboxybiotin-carboxyl-carrier protein + H+ + phosphate in the cytosol. biotin-carboxyl-carrier-protein:carbon-dioxide ligase (ADP-forming), encoded by Shewanella_woodyi_ATCC_51908__.RAST.CDS.4968 and (Shewanella_woodyi_ATCC_51908__.RAST.CDS.4353 or Shewanella_woodyi_ATCC_51908__.RAST.CDS.580) and (Shewanella_woodyi_ATCC_51908__.RAST.CDS.4353 or Shewanella_woodyi_ATCC_51908__.RAST.CDS.581) and unknown gene.